Organism: Arabidopsis halleri
Source: PlantRegMap
Method: promoter motif matches that lie in conserved elements or pass the FunTFBS conservation filter

Targets with a functional binding site (FunTFBS) (23):
Araha.0418s0004, Araha.0447s0006, Araha.0447s0007, Araha.0881s0012, Araha.10959s0003, Araha.1164s0009, Araha.12795s0003, Araha.14933s0005, Araha.23593s0005, Araha.2449s0011, Araha.2449s0012, Araha.26186s0008, Araha.3093s0017, Araha.3284s0006, Araha.32924s0004, Araha.35580s0013, Araha.3931s0006, Araha.4820s0020, Araha.4820s0021, Araha.5004s0017, Araha.5204s0005, Araha.6236s0007, Araha.7188s0001

Targets with a motif in a conserved element (206):
Araha.0028s0013, Araha.0146s0003, Araha.0246s0003, Araha.0303s0017, Araha.0363s0009, Araha.0382s0001, Araha.0437s0009, Araha.0626s0014, Araha.0656s0009, Araha.0879s0007, Araha.0887s0013, Araha.10017s0015, Araha.10371s0011, Araha.10463s0007, Araha.10539s0001, Araha.10656s0015, Araha.1084s0024, Araha.10868s0003, Araha.10968s0004, Araha.10973s0004, Araha.10976s0018, Araha.11010s0004, Araha.1122s0010, Araha.1138s0030, Araha.11551s0017,
Araha.11581s0002, Araha.11756s0277, Araha.1192s0006, Araha.11949s0001, Araha.12090s0004, Araha.12200s0001, Araha.12210s0010, Araha.12520s0011, Araha.1252s0011, Araha.1252s0016, Araha.12605s0003, Araha.12632s0019, Araha.12632s0020, Araha.1283s0002, Araha.13311s0004, Araha.13360s0010, Araha.13412s0002, Araha.1353s0009, Araha.13825s0006, Araha.13920s0004, Araha.13949s0004, Araha.1407s0021, Araha.1407s0038, Araha.1407s0039, Araha.14317s0003,
Araha.14319s0008, Araha.14705s0004, Araha.14754s0004, Araha.14813s0001, Araha.14898s0002, Araha.15383s0007, Araha.15521s0004, Araha.15608s0004, Araha.15624s0007, Araha.1612s0009, Araha.16400s0004, Araha.17006s0009, Araha.17178s0008, Araha.17267s0003, Araha.17470s0005, Araha.17510s0002, Araha.1790s0008, Araha.1790s0010, Araha.18277s0006, Araha.18696s0006, Araha.18756s0003, Araha.1876s0001, Araha.18846s0009, Araha.18939s0005, Araha.19027s0003,
Araha.19218s0003, Araha.19218s0004, Araha.19415s0002, Araha.1964s0001, Araha.1971s0005, Araha.20073s0007, Araha.20468s0003, Araha.2099s0008, Araha.21147s0004, Araha.2152s0035, Araha.21611s0002, Araha.21693s0001, Araha.21828s0001, Araha.2210s0016, Araha.22650s0003, Araha.2292s0007, Araha.2295s0002, Araha.2306s0005, Araha.2330s0002, Araha.2368s0004, Araha.2389s0017, Araha.24337s0008, Araha.2459s0003, Araha.2459s0008, Araha.24952s0001,
Araha.25051s0007, Araha.2516s0004, Araha.2549s0004, Araha.25545s0003, Araha.2597s0009, Araha.26207s0001, Araha.26274s0001, Araha.26365s0003, Araha.26713s0003, Araha.26713s0006, Araha.2687s0002, Araha.2699s0006, Araha.27704s0006, Araha.27748s0006, Araha.27928s0002, Araha.2816s0009, Araha.28394s0004, Araha.2880s0003, Araha.2908s0007, Araha.2923s0003, Araha.29531s0004, Araha.29531s0009, Araha.2989s0005, Araha.30022s0006, Araha.3067s0001,
Araha.3105s0004, Araha.3105s0035, Araha.31350s0002, Araha.31673s0010, Araha.3179s0008, Araha.32691s0003, Araha.3287s0001, Araha.3323s0004, Araha.3331s0001, Araha.33472s0001, Araha.3362s0046, Araha.33985s0003, Araha.3415s0010, Araha.3449s0002, Araha.3451s0016, Araha.35580s0001, Araha.37234s0004, Araha.37337s0003, Araha.3974s0018, Araha.39953s0002, Araha.4052s0001, Araha.4056s0003, Araha.4056s0014, Araha.4185s0001, Araha.41871s0001,
Araha.4197s0008, Araha.4229s0019, Araha.4235s0010, Araha.4249s0009, Araha.4260s0006, Araha.4353s0018, Araha.4408s0008, Araha.4488s0002, Araha.4575s0011, Araha.4575s0012, Araha.45809s0004, Araha.4703s0002, Araha.4834s0003, Araha.4834s0004, Araha.4885s0008, Araha.4956s0002, Araha.49879s0007, Araha.49879s0013, Araha.49879s0014, Araha.5020s0002, Araha.50558s0001, Araha.5150s0005, Araha.5353s0004, Araha.5382s0001, Araha.5387s0003,
Araha.5421s0006, Araha.5485s0010, Araha.5534s0011, Araha.5541s0001, Araha.5821s0008, Araha.5821s0010, Araha.5942s0006, Araha.60507s0003, Araha.6343s0013, Araha.6382s0001, Araha.6418s0002, Araha.6616s0004, Araha.6699s0011, Araha.6824s0003, Araha.6837s0001, Araha.7206s0016, Araha.7254s0011, Araha.7337s0001, Araha.7369s0013, Araha.7729s0002, Araha.7802s0007, Araha.7942s0004, Araha.7989s0001, Araha.8678s0002, Araha.8775s0005,
Araha.9057s0005, Araha.9061s0009, Araha.9089s0008, Araha.9569s0004, Araha.9570s0009, Araha.9570s0013

Regulon: Araha.27017s0002 targets
